Urea degradation in Afipia massiliensis

Class: Nitrogen metabolism. Proteins placed by automatic annotation (unreviewed entries).

Sub-pathway: CO(2) and NH(3) from urea (urease route)
Step 1 of 1: urease (EC 3.5.1.5). Genes: ureC (YH63_004305, A0A4U6BKD6), ureA (YH63_004320, A0A4U6BKH5), ureB (YH63_004315, A0A4U6BNX6)
  urea + 2 H2O + H(+) = hydrogencarbonate + 2 NH4(+) [RHEA:20557]
